Pathway: Novobiocin biosynthesis - Gordonia polyisoprenivorans
KEGG pathway gpo00401
Organism: Gordonia polyisoprenivorans (Prokaryotes > Bacteria > Actinomycetota > Gordonia)
Derived from the reference map by orthology, which does not show that the pathway is active here.
Class: Metabolism > Biosynthesis of other secondary metabolites

## Reactions
- L-Tyrosine <=> 3-(4-Hydroxyphenyl)pyruvate. L-Tyrosine + 2-Oxoglutarate <=> 3-(4-Hydroxyphenyl)pyruvate + L-Glutamate (R00734, EC 2.6.1.9). Catalysed by histidinol-phosphate aminotransferase: GPOL_c23280, hisC1 (GPOL_c27170), hisC2 (GPOL_c28570), GPOL_c44600, GPOL_c47740.
- Prephenate => 3-(4-Hydroxyphenyl)pyruvate. Prephenate + NAD+ <=> 3-(4-Hydroxyphenyl)pyruvate + CO2 + NADH + H+ (R01728, EC 1.3.1.12). Catalysed by prephenate dehydrogenase: GPOL_c47560.

## Compounds on the reference map, across all species
L-Tyrosine; L-Proline; Prephenate; 3-(4-Hydroxyphenyl)pyruvate; Coumermycin A1; Novobiocin; Clorobiocin; 3-Dimethylallyl-4-hydroxyphenylpyruvate; 3-Dimethylallyl-4-hydroxymandelic acid; 3-Dimethylallyl-4-hydroxybenzoate; 3-Dimethylallyl-4-hydroxybenzaldehyde; 3-Dimethylallyl-beta-hydroxy-L-tyrosyl-[pcp]; L-Tyrosyl-[pcp]; beta-Hydroxy-L-tyrosyl-[pcp]; beta-Keto-L-tyrosyl-[pcp]; 2-Hydroxy-beta-keto-L-tyrosyl-[pcp]; 3-Amino-4,7-dihydroxycoumarin; 3-Amino-4,7-dihydroxy-8-chlorocoumarin; L-Prolyl-[pcp]; Chlorobiocic acid; Novclobiocin 105; Novclobiocin 104; Novobiocic acid; Demethyldecarbamoylnovobiocin; Decarbamoylnovobiocin; 3-Methylpyrrole-2,4-dicarboxylic acid; Coumermic acid; Coumermycin D; dTDP-5-dimethyl-L-lyxose; Pyrrole-2-carbonyl-[pcp]; 8-Demethylnovobiocic acid; 5-[[(4,7-Dihydroxy-2-oxo-2H-1-benzopyran-3-yl)amino]carbonyl]-4-methyl-1H-pyrrole-3-carboxylate

## Related pathways
- Arginine and proline metabolism; Phenylalanine, tyrosine and tryptophan biosynthesis; Polyketide sugar unit biosynthesis
